# Viral life cycle - HIV-1 - Halarchaeum sp. CBA1220
KEGG pathway halr03250
Organism: Halarchaeum sp. CBA1220 (Prokaryotes > Archaea > Methanobacteriota > Halarchaeum)
Genes are placed on KEGG's reference pathway by orthology. The organism may not use every step.
Class: Genetic Information Processing > Information processing in viruses

## Genes
EFA46_002050: peptidylprolyl isomerase [K03767; EC 5.2.1.8]
EFA46_002700: DNA-directed RNA polymerase, subunit E'' [K15171]
EFA46_006725: transcription elongation factor Spt5 [K15172]
